# RNA degradation - Liolophura japonica (common chiton)
KEGG pathway ljp03018
Organism: Liolophura japonica (common chiton) (Eukaryotes > Animals > other Protostomes > Mollusks)
Genes are placed on KEGG's reference pathway by orthology. The organism may not use every step.
Only part of this genome's gene assignments is listed here.
Class: Genetic Information Processing > Folding, sorting and degradation

Interactions and regulation (reference wiring, genes placed by orthology)
- 135478226 [PAN2] binds 135473094 [PAN3].

Genes
- 135463598: 6-phosphofructokinase 1 [K00850; EC 2.7.1.11]
- 135467083: polyribonucleotide nucleotidyltransferase [K00962; EC 2.7.7.8]
- 135475068: enolase-like [K01689; EC 4.2.1.11]
- 135472728: exosome complex component RRP45 [K03678]
- 135468598: exosome complex component RRP4 [K03679]
- 135466689: stress-70 protein, mitochondrial-like [K04043]
- 135477480: 60 kDa heat shock protein, mitochondrial-like [K04077; EC 5.6.1.7]
- 135468881: exosome complex component CSL4 [K07573]
- 135467723: CCR4-NOT transcription complex subunit 4 [K10643; EC 2.3.2.27]
- 135466018: exosome complex component RRP41 [K11600]
- 135478226: PAB-dependent poly(A)-specific ribonuclease subunit 2 [K12571; EC 3.1.13.4]
- 135473094: PAB-dependent poly(A)-specific ribonuclease subunit 3 [K12572]
- 135467593: CCR4-NOT transcription complex subunit 3 [K12580]
- 135472878: CCR4-NOT transcription complex subunit 7/8 [K12581]
- 135471431: m7GpppX diphosphatase [K12584; EC 3.6.1.59]
- 135474854: exosome complex exonuclease DIS3/RRP44 [K12585; EC 3.1.13.-]
- 135473459: exosome complex component RRP43 [K12586]
- 135464047: exosome complex component MTR3 [K12587]
- 135481801: exosome complex component RRP46 [K12590]
- 135465977: exosome complex exonuclease RRP6 [K12591; EC 3.1.13.-]
- 135469058: exosome complex protein LRP1 [K12592]
- 135474983: M-phase phosphoprotein 6, animal type [K12593]
- 135469826: ATP-dependent RNA helicase DOB1 [K12598; EC 5.6.2.6]
- 135480141: antiviral helicase SKI2 [K12599; EC 5.6.2.6]
- 135473455: superkiller protein 3 [K12600]
- 135462680: WD repeat-containing protein 61 [K12602]
- 135461735: CCR4-NOT transcription complex subunit 6 [K12603; EC 3.1.13.4]
- 135474669: CCR4-NOT transcription complex subunit 1 [K12604]
- 135470858: CCR4-NOT transcription complex subunit 2 [K12605]
- 135477535: CCR4-NOT transcription complex subunit 9 [K12606]
- 135465649: CCR4-NOT transcription complex subunit 10 [K12607]
- 135472416: mRNA-decapping enzyme subunit 2 [K12613; EC 3.6.1.62]
- 135481964: ATP-dependent RNA helicase DDX6/DHH1 [K12614; EC 5.6.2.7]
- 135472973: enhancer of mRNA-decapping protein 3 [K12615]
- 135472637: DNA topoisomerase 2-associated protein PAT1 [K12617]
- 135475141: 5'-3' exoribonuclease 1 [K12618; EC 3.1.13.-]
- 135466316: 5'-3' exoribonuclease 2 [K12619; EC 3.1.13.-]
- 135467904: U6 snRNA-associated Sm-like protein LSm1 [K12620]
- 135480813: U6 snRNA-associated Sm-like protein LSm2 [K12621]
- 135471590: U6 snRNA-associated Sm-like protein LSm3 [K12622]
- 135471163: U6 snRNA-associated Sm-like protein LSm4 [K12623]
- 135464804: U6 snRNA-associated Sm-like protein LSm5 [K12624]
- 135473759: U6 snRNA-associated Sm-like protein LSm6 [K12625]
- 135462854: U6 snRNA-associated Sm-like protein LSm7 [K12626]
- 135471813: U6 snRNA-associated Sm-like protein LSm8 [K12627]
- 135475602: ATP-dependent RNA helicase DHX36 [K14442; EC 5.6.2.6]
- 135471123: protein Tob1-like [K14443]
- 135472178: DIS3-like exonuclease 1 [K18681; EC 3.1.13.-]
